Organism: Miscanthus sinensis
Source: MapMan bin assignment (PLAZA 5.0)

Genes assigned to this bin (1):
- Misin16G045100

MapMan bin: Photosynthesis > photophosphorylation > photosystem II > PS-II complex > reaction center complex > component D2/PsbD
Identifier: 1.1.1.2.1.2
Parent bin: Photosynthesis > photophosphorylation > photosystem II > PS-II complex > reaction center complex
